Organism: Eutrema salsugineum
Source: PlantRegMap
Method: promoter scan with the factor's binding motif, no further support

Genes with the motif in their promoter (280):
Thhalv10015708m.g, Thhalv10006426m.g, Thhalv10026989m.g, Thhalv10006291m.g, Thhalv10014474m.g, Thhalv10020193m.g, Thhalv10021519m.g, Thhalv10000046m.g, Thhalv10000428m.g, Thhalv10023035m.g, Thhalv10001000m.g, Thhalv10003077m.g, Thhalv10009802m.g, Thhalv10023583m.g, Thhalv10029363m.g, Thhalv10017701m.g, Thhalv10005625m.g, Thhalv10005104m.g, Thhalv10013932m.g, Thhalv10005254m.g, Thhalv10027210m.g, Thhalv10009973m.g, Thhalv10003075m.g, Thhalv10027505m.g, Thhalv10003850m.g,
Thhalv10016717m.g, Thhalv10007747m.g, Thhalv10010177m.g, Thhalv10021755m.g, Thhalv10013879m.g, Thhalv10022949m.g, Thhalv10026844m.g, Thhalv10000841m.g, Thhalv10017912m.g, Thhalv10019160m.g, Thhalv10008707m.g, Thhalv10026320m.g, Thhalv10000318m.g, Thhalv10007466m.g, Thhalv10028132m.g, Thhalv10017750m.g, Thhalv10025814m.g, Thhalv10028031m.g, Thhalv10017410m.g, Thhalv10011556m.g, Thhalv10005863m.g, Thhalv10025756m.g, Thhalv10001685m.g, Thhalv10011807m.g, Thhalv10020548m.g,
Thhalv10008724m.g, Thhalv10009776m.g, Thhalv10018492m.g, Thhalv10021328m.g, Thhalv10013126m.g, Thhalv10013622m.g, Thhalv10003170m.g, Thhalv10022716m.g, Thhalv10028926m.g, Thhalv10003270m.g, Thhalv10009567m.g, Thhalv10002980m.g, Thhalv10015461m.g, Thhalv10014702m.g, Thhalv10004493m.g, Thhalv10011563m.g, Thhalv10015791m.g, Thhalv10017061m.g, Thhalv10029490m.g, Thhalv10024359m.g, Thhalv10025784m.g, Thhalv10020842m.g, Thhalv10019827m.g, Thhalv10000461m.g, Thhalv10012302m.g,
Thhalv10022084m.g, Thhalv10002249m.g, Thhalv10004072m.g, Thhalv10020718m.g, Thhalv10018543m.g, Thhalv10003055m.g, Thhalv10029201m.g, Thhalv10002892m.g, Thhalv10021569m.g, Thhalv10026097m.g, Thhalv10019539m.g, Thhalv10011583m.g, Thhalv10008317m.g, Thhalv10009277m.g, Thhalv10023836m.g, Thhalv10001371m.g, Thhalv10016159m.g, Thhalv10012041m.g, Thhalv10006239m.g, Thhalv10013495m.g, Thhalv10011508m.g, Thhalv10025514m.g, Thhalv10014672m.g, Thhalv10029473m.g, Thhalv10007544m.g,
Thhalv10004512m.g, Thhalv10026690m.g, Thhalv10022168m.g, Thhalv10024348m.g, Thhalv10024200m.g, Thhalv10020432m.g, Thhalv10022355m.g, Thhalv10014602m.g, Thhalv10000515m.g, Thhalv10017004m.g, Thhalv10013565m.g, Thhalv10005831m.g, Thhalv10028649m.g, Thhalv10012791m.g, Thhalv10019605m.g, Thhalv10017068m.g, Thhalv10018334m.g, Thhalv10018649m.g, Thhalv10009794m.g, Thhalv10024112m.g, Thhalv10023885m.g, Thhalv10025998m.g, Thhalv10016197m.g, Thhalv10018705m.g, Thhalv10018184m.g,
Thhalv10021839m.g, Thhalv10000919m.g, Thhalv10000743m.g, Thhalv10002371m.g, Thhalv10006901m.g, Thhalv10019638m.g, Thhalv10024617m.g, Thhalv10014539m.g, Thhalv10022585m.g, Thhalv10014252m.g, Thhalv10023845m.g, Thhalv10005720m.g, Thhalv10022220m.g, Thhalv10002424m.g, Thhalv10007988m.g, Thhalv10015011m.g, Thhalv10020665m.g, Thhalv10017837m.g, Thhalv10028927m.g, Thhalv10009838m.g, Thhalv10003290m.g, Thhalv10014144m.g, Thhalv10004782m.g, Thhalv10026502m.g, Thhalv10027670m.g,
Thhalv10000510m.g, Thhalv10014782m.g, Thhalv10010217m.g, Thhalv10008389m.g, Thhalv10012485m.g, Thhalv10014275m.g, Thhalv10017112m.g, Thhalv10027586m.g, Thhalv10011466m.g, Thhalv10026232m.g, Thhalv10028827m.g, Thhalv10021143m.g, Thhalv10029278m.g, Thhalv10006260m.g, Thhalv10023140m.g, Thhalv10007527m.g, Thhalv10007429m.g, Thhalv10019391m.g, Thhalv10013434m.g, Thhalv10006215m.g, Thhalv10019947m.g, Thhalv10013614m.g, Thhalv10021400m.g, Thhalv10018482m.g, Thhalv10012306m.g,
Thhalv10015900m.g, Thhalv10009735m.g, Thhalv10015473m.g, Thhalv10022656m.g, Thhalv10001767m.g, Thhalv10027558m.g, Thhalv10011259m.g, Thhalv10025004m.g, Thhalv10000314m.g, Thhalv10029012m.g, Thhalv10009303m.g, Thhalv10011820m.g, Thhalv10001728m.g, Thhalv10013907m.g, Thhalv10026874m.g, Thhalv10001200m.g, Thhalv10029300m.g, Thhalv10003994m.g, Thhalv10010675m.g, Thhalv10009448m.g, Thhalv10026675m.g, Thhalv10006443m.g, Thhalv10017203m.g, Thhalv10005763m.g, Thhalv10000588m.g,
Thhalv10005009m.g, Thhalv10019521m.g, Thhalv10004882m.g, Thhalv10024235m.g, Thhalv10024250m.g, Thhalv10006677m.g, Thhalv10015968m.g, Thhalv10012264m.g, Thhalv10027665m.g, Thhalv10025708m.g, Thhalv10006143m.g, Thhalv10002717m.g, Thhalv10021553m.g, Thhalv10012648m.g, Thhalv10004399m.g, Thhalv10006477m.g, Thhalv10020776m.g, Thhalv10010838m.g, Thhalv10008167m.g, Thhalv10021399m.g, Thhalv10004534m.g, Thhalv10015539m.g, Thhalv10007290m.g, Thhalv10016987m.g, Thhalv10000322m.g,
Thhalv10000173m.g, Thhalv10003946m.g, Thhalv10009715m.g, Thhalv10001530m.g, Thhalv10012150m.g, Thhalv10020574m.g, Thhalv10014568m.g, Thhalv10008246m.g, Thhalv10003590m.g, Thhalv10018420m.g, Thhalv10009616m.g, Thhalv10010089m.g, Thhalv10027915m.g, Thhalv10019930m.g, Thhalv10011553m.g, Thhalv10009238m.g, Thhalv10001940m.g, Thhalv10007501m.g, Thhalv10029529m.g, Thhalv10027187m.g, Thhalv10007013m.g, Thhalv10008761m.g, Thhalv10022093m.g, Thhalv10021932m.g, Thhalv10024093m.g,
Thhalv10009997m.g, Thhalv10021570m.g, Thhalv10007499m.g, Thhalv10014686m.g, Thhalv10000471m.g, Thhalv10027284m.g, Thhalv10029046m.g, Thhalv10017014m.g, Thhalv10012391m.g, Thhalv10017191m.g, Thhalv10009552m.g, Thhalv10018454m.g, Thhalv10028645m.g, Thhalv10023726m.g, Thhalv10021944m.g, Thhalv10024410m.g, Thhalv10003351m.g, Thhalv10000258m.g, Thhalv10020606m.g, Thhalv10028867m.g, Thhalv10018712m.g, Thhalv10014353m.g, Thhalv10007075m.g, Thhalv10005914m.g, Thhalv10004852m.g,
Thhalv10020201m.g, Thhalv10017783m.g, Thhalv10001065m.g, Thhalv10028644m.g, Thhalv10015786m.g

Regulon: Thhalv10018889m.g targets
